1,4-dihydroxy-2-naphthoate biosynthesis in Tenacibaculum adriaticum

Class: Quinol/quinone metabolism. Proteins placed by automatic annotation (unreviewed entries).

Sub-pathway: 1,4-dihydroxy-2-naphthoate from chorismate
Step 2 of 7: 2-succinyl-5-enolpyruvyl-6-hydroxy-3-cyclohexene-1-carboxylic-acid synthase (EC 2.2.1.9). Genes: menD (C7447_103395, A0A5S5DRB6)
  isochorismate + 2-oxoglutarate + H(+) = 5-enolpyruvoyl-6-hydroxy-2-succinyl-cyclohex-3-ene-1-carboxylate + CO2 [RHEA:25593]
Step 6 of 7: 1,4-dihydroxy-2-naphthoyl-CoA synthase (EC 4.1.3.36). Genes: menB (C7447_103398, A0A5S5DQR6)
  2-succinylbenzoyl-CoA + H(+) = 1,4-dihydroxy-2-naphthoyl-CoA + H2O [RHEA:26562]
